Tricarboxylic acid cycle in Actibacterium naphthalenivorans

Class: Carbohydrate metabolism. Proteins placed by automatic annotation (unreviewed entries).

Sub-pathway: isocitrate from oxaloacetate
Step 1 of 2: citrate synthase (unknown stereospecificity) (EC 2.3.3.16); citrate (Si)-synthase (EC 2.3.3.1). Genes: GGR17_003359 (A0A840CBT0)
  oxaloacetate + acetyl-CoA + H2O = citrate + CoA + H(+) [RHEA:16845]
Step 2 of 2: aconitate hydratase (EC 4.2.1.3); 2-methylisocitrate dehydratase (EC 4.2.1.99). Genes: GGR17_001815 (A0A840CGS4)
  citrate = D-threo-isocitrate [RHEA:10336]
  (2S,3R)-3-hydroxybutane-1,2,3-tricarboxylate = 2-methyl-cis-aconitate + H2O [RHEA:17941]

Sub-pathway: succinate from succinyl-CoA (ligase route)
Step 1 of 1: succinate--CoA ligase (ADP-forming) (EC 6.2.1.5); succinate--CoA ligase (GDP-forming) (EC 6.2.1.4). Genes: sucD (GGR17_000968, A0A840CG69)
  succinate + ATP + CoA = succinyl-CoA + ADP + phosphate [RHEA:17661]
  GTP + succinate + CoA = succinyl-CoA + GDP + phosphate [RHEA:22120]
Step 1 of 1: succinate--CoA ligase (ADP-forming) (EC 6.2.1.5); succinate--CoA ligase (GDP-forming) (EC 6.2.1.4); malate--CoA ligase (EC 6.2.1.9). Genes: sucC (GGR17_000966, A0A840C6X1)
  succinate + ATP + CoA = succinyl-CoA + ADP + phosphate [RHEA:17661]
  GTP + succinate + CoA = succinyl-CoA + GDP + phosphate [RHEA:22120]
  (S)-malate + ATP + CoA = (S)-malyl-CoA + ADP + phosphate [RHEA:26193]

Sub-pathway: fumarate from succinate (eukaryal route)
Step 1 of 1: succinate dehydrogenase (EC 1.3.5.1). Genes: GGR17_000956 (A0A840C6V8), GGR17_000957 (A0A840CEF1)
  a quinone + succinate = fumarate + a quinol [RHEA:40523]

Sub-pathway: (S)-malate from fumarate
Step 1 of 1: fumarate hydratase (EC 4.2.1.2). Genes: fumC (GGR17_003700, A0A840CCS2)
  (S)-malate = fumarate + H2O [RHEA:12460]

Not placed at a step:
Other members. Genes: GGR17_000958 (A0A840CG62)
